vernolate biosynthesis I

Organism: Beta vulgaris subsp. vulgaris
Source: SugarbeetCyc enzyme list, placed on PMN pathways by enzyme name (computationally predicted pathway/genome database)

Identifier: PWY-6014
Synonyms: vernolic acid biosynthesis I
Pathway class: Vernolate Biosynthesis
Linked pathways: a [glycerolipid]-linoleate -> linoleate biosynthesis I (plants)
Evidence in the reference record: computational

Summary (from the reference record of this pathway):
Vernolic acid is an unusual fatty acid containing an epoxy bond. It was found in high concentration in seed oils of the Vernonia sp, Crepis palaestina as well as Euphorbia lagascae (from 60 up to 75%). Epoxy fatty acids are widely used as plastisizers. Divergent classes of enzymes have been reported to catalyze the synthesis of vernolic acid from linoleic acid. In developing seeds of Euphorbia lagascae, the epoxidation reaction can be catalyzed by a cytochrome P450 which acts on linoleic acid bound to phosphatidylcholine [PMID 8489257] as well as on free linoleic acids [PMID 8267615]. A peroxygenase was also reported in this plant to epoxidize free linoleic acid to vernolic acid [PMID 8267615]. In contrast, in Crepis palaestina, a fatty acid desaturase-like enzyme is involved [PMID 9572738].

Reactions in order:
1. a [glycerolipid]-linoleate + 2 ferrocytochrome b5 + dioxygen + 2 H+ => a [glycerolipid]-vernolate + 2 ferricytochrome b5 + H2O (EC 1.14.18; RXN-9703)
   enzyme: linoleate 12-epoxygenase, encoded by BV8_200360_GPTI, BV1_001290_EDFK, BV4_094900_WSIP, BV3_057000_KOIZ, BV6_131850_TXHN, BV6_137960_FWDT, BV6_137970_ZWEQ

Genes (7): BV8_200360_GPTI, BV1_001290_EDFK, BV4_094900_WSIP, BV3_057000_KOIZ, BV6_131850_TXHN, BV6_137960_FWDT, BV6_137970_ZWEQ
